A KEGG organism pathway
Organism: Orientia tsutsugamushi Boryong (Prokaryotes > Bacteria > Alphaproteobacteria > Orientia)
Genes are placed on KEGG's reference pathway by orthology. The organism may not use every step.

Reactions
  3-Methyl-2-oxobutanoic acid => L-Valine. L-Valine + 2-Oxoglutarate <=> 3-Methyl-2-oxobutanoic acid + L-Glutamate (R01214, EC 2.6.1.42). Catalysed by branched-chain amino acid aminotransferase: ilvE (OTBS_0394).
  (S)-3-Methyl-2-oxopentanoic acid => L-Isoleucine. L-Isoleucine + 2-Oxoglutarate <=> (S)-3-Methyl-2-oxopentanoic acid + L-Glutamate (R02199, EC 2.6.1.42). Catalysed by branched-chain amino acid aminotransferase: ilvE.
  L-Leucine <=> 4-Methyl-2-oxopentanoate. L-Leucine + 2-Oxoglutarate <=> 4-Methyl-2-oxopentanoate + L-Glutamate (R01090, EC 2.6.1.42). Catalysed by branched-chain amino acid aminotransferase: ilvE.

This pathway is Valine, leucine and isoleucine biosynthesis - Orientia tsutsugamushi Boryong.
KEGG pathway ots00290
Class: Metabolism > Amino acid metabolism
